A KEGG organism pathway
Organism: Metallosphaera javensis (Prokaryotes > Archaea > Thermoproteota > Metallosphaera)
Genes are placed on KEGG's reference pathway by orthology. The organism may not use every step.

## Genes
* MjAS7_0502: transcription initiation factor IIB [K03124]
* MjAS7_2861: transcription initiation factor IIB 2 [K03124]
* MjAS7_2855: TATA-box-binding protein [K03120]
* MjAS7_0573: transcription factor E [K03136]
* MjAS7_0020: ATP-dependent DNA helicase [K10844; EC 5.6.2.3]

Name of this pathway: Basal transcription factors - Metallosphaera javensis
KEGG pathway mjn03022
Class: Genetic Information Processing > Transcription
